# Arginine biosynthesis - Methanococcoides mangrovi FTZ1
KEGG pathway mmap00220
Organism: Methanococcoides mangrovi FTZ1
The steps and any description are KEGG's general ones. This genome's genes are matched to them by orthology.
Only part of this genome's gene assignments is listed here.
Class: Metabolism > Amino acid metabolism

## Reactions
- N-Acetyl-L-glutamate => N-Acetyl-L-glutamate 5-phosphate. ATP + N-Acetyl-L-glutamate <=> ADP + N-Acetyl-L-glutamate 5-phosphate (R02649, EC 2.7.2.8). Catalysed by acetylglutamate kinase: argB (ACR3I3_12040).
- N-Acetyl-L-glutamate 5-phosphate => N-Acetyl-L-glutamate 5-semialdehyde. N-Acetyl-L-glutamate 5-semialdehyde + Orthophosphate + NADP+ <=> N-Acetyl-L-glutamate 5-phosphate + NADPH + H+ (R03443, EC 1.2.1.38). Catalysed by N-acetyl-gamma-glutamyl-phosphate reductase: argC (ACR3I3_04850).
